Enterobactin biosynthesis in Tabrizicola piscis

Class: Siderophore biosynthesis. Proteins placed by automatic annotation (unreviewed entries).

Member. Genes: EI545_17665 (A0A3S8UA93)
  apo-[aryl-carrier protein] + CoA = holo-[aryl-carrier protein] + adenosine 3',5'-bisphosphate + H(+) [RHEA:48404]
  apo-[peptidyl-carrier protein] + CoA = holo-[peptidyl-carrier protein] + adenosine 3',5'-bisphosphate + H(+) [RHEA:46228]
